# Photosynthesis > photophosphorylation > ATP synthase complex > peripheral CF1 subcomplex

Organism: Petunia axillaris
Source: MapMan bin assignment (PLAZA 5.0)

Photosynthesis > photophosphorylation > ATP synthase complex > peripheral CF1 subcomplex > subunit gamma (2):
Peaxi162Scf01102g00015, Peaxi162Scf00660g00052

Photosynthesis > photophosphorylation > ATP synthase complex > peripheral CF1 subcomplex > subunit delta (1):
Peaxi162Scf00160g01617

Photosynthesis > photophosphorylation > ATP synthase complex > peripheral CF1 subcomplex > subunit epsilon (3):
Peaxi162Scf00608g00016 Peaxi162Scf00428g00114 Peaxi162Scf00334g01212

Identifier: 1.1.9.2
Parent bin: Photosynthesis > photophosphorylation > ATP synthase complex
Child terms with annotated genes: Photosynthesis > photophosphorylation > ATP synthase complex > peripheral CF1 subcomplex > subunit gamma (2); Photosynthesis > photophosphorylation > ATP synthase complex > peripheral CF1 subcomplex > subunit delta (1); Photosynthesis > photophosphorylation > ATP synthase complex > peripheral CF1 subcomplex > subunit epsilon (3)
